Nicotinate and nicotinamide metabolism - Methylobacterium phyllosphaerae
KEGG pathway mphy00760
Organism: Methylobacterium phyllosphaerae (Prokaryotes > Bacteria > Alphaproteobacteria > Methylobacterium)
Genes are placed on KEGG's reference pathway by orthology. The organism may not use every step.
Class: Metabolism > Metabolism of cofactors and vitamins

NAD biosynthesis, aspartate => quinolinate => NAD (module M00115, partly present):
Step 1: L-Aspartate => Iminoaspartate. L-Aspartate + Oxygen <=> Iminoaspartate + Hydrogen peroxide (R00481, EC 1.4.3.16). Catalysed by L-aspartate oxidase: MCBMB27_04765.
Step 2: Iminoaspartate => Quinolinate. Reaction R04292. No gene is listed for this step.
Step 3: Quinolinate => Nicotinate D-ribonucleotide. Nicotinate D-ribonucleotide + Diphosphate + CO2 <=> Quinolinate + 5-Phospho-alpha-D-ribose 1-diphosphate (R03348, EC 2.4.2.19). Catalysed by nicotinate-nucleotide pyrophosphorylase (carboxylating): MCBMB27_04766.
Step 4: Nicotinate D-ribonucleotide <=> Deamino-NAD+. ATP + Nicotinate D-ribonucleotide <=> Diphosphate + Deamino-NAD+ (R03005, EC 2.7.7.18). Catalysed by nicotinate-nucleotide adenylyltransferase: MCBMB27_05085.
Step 5: Deamino-NAD+ => NAD+. ATP + Deamino-NAD+ + L-Glutamine + H2O <=> AMP + Diphosphate + NAD+ + L-Glutamate (R00257, EC 6.3.5.1). Catalysed by NAD+ synthase (glutamine-hydrolysing): MCBMB27_03233.

Further reactions:
* Maleic acid <=> Fumarate (R01087, EC 5.2.1.1). Catalysed by maleate isomerase: MCBMB27_00850.
* Succinate semialdehyde => Succinate. Succinate semialdehyde + NAD+ + H2O <=> Succinate + NADH + H+ (R00713, EC 1.2.1.16). Catalysed by succinate-semialdehyde dehydrogenase / glutarate-semialdehyde dehydrogenase: MCBMB27_02021, MCBMB27_04832.
* Succinate semialdehyde => Succinate. Succinate semialdehyde + NADP+ + H2O <=> Succinate + NADPH + H+ (R00714, EC 1.2.1.16, 1.2.1.79). Catalysed by succinate-semialdehyde dehydrogenase / glutarate-semialdehyde dehydrogenase: MCBMB27_02021, MCBMB27_04832.
* Nicotinate D-ribonucleotide <=> Nicotinate. Nicotinate D-ribonucleotide + Diphosphate + ADP + Orthophosphate <=> Nicotinate + 5-Phospho-alpha-D-ribose 1-diphosphate + ATP + H2O + H+ (R01724, EC 6.3.4.21). Catalysed by nicotinate phosphoribosyltransferase: MCBMB27_01746.
* Nicotinate D-ribonucleotide => Nicotinate D-ribonucleoside. Nicotinate D-ribonucleotide + H2O <=> Nicotinate D-ribonucleoside + Orthophosphate (R03346, EC 3.1.3.5). Catalysed by 5'/3'-nucleotidase: MCBMB27_01894.
* Nicotinate D-ribonucleoside <=> Nicotinate. Nicotinate D-ribonucleoside + Orthophosphate <=> Nicotinate + alpha-D-Ribose 1-phosphate + H+ (R02295, EC 2.4.2.1). Catalysed by purine-nucleoside phosphorylase: MCBMB27_03404.
* Deamino-NAD+ => Nicotinate D-ribonucleotide. Deamino-NAD+ + H2O <=> AMP + Nicotinate D-ribonucleotide (R03004, EC 3.6.1.22, 3.6.1.9). Catalysed by NAD+ diphosphatase: MCBMB27_01909; nucleoside triphosphate diphosphatase: MCBMB27_01279.
* Nicotinamide => Nicotinate. Nicotinamide + H2O <=> Nicotinate + Ammonia (R01268, EC 3.5.1.19). Catalysed by nicotinamidase/pyrazinamidase: MCBMB27_01291.
* NAD+ => Nicotinamide D-ribonucleotide. NAD+ + H2O <=> AMP + Nicotinamide D-ribonucleotide (R00103, EC 3.6.1.22, 3.6.1.9). Catalysed by NAD+ diphosphatase: MCBMB27_01909; nucleoside triphosphate diphosphatase: MCBMB27_01279.
* Nicotinamide D-ribonucleotide <=> NAD+. ATP + Nicotinamide D-ribonucleotide <=> Diphosphate + NAD+ (R00137, EC 2.7.7.18). Catalysed by nicotinate-nucleotide adenylyltransferase: MCBMB27_05085.
* NAD+ => NADP+. ATP + NAD+ <=> ADP + NADP+ (R00104, EC 2.7.1.23). Catalysed by NAD+ kinase: MCBMB27_04470.
* NAD+ => Nicotinamide. NAD+ + Histone N6-acetyl-L-lysine + H2O <=> Nicotinamide + Histone-L-lysine + O-Acetyl-ADP-ribose + H+ (R10633, EC 2.3.1.286). Catalysed by NAD-dependent protein deacetylase/lipoamidase: MCBMB27_03417.
* NAD+ => Nicotinamide. NAD+ + Protein N6-acetyl-L-lysine + H2O <=> Nicotinamide + Protein lysine + O-Acetyl-ADP-ribose + H+ (R10634, EC 2.3.1.286). Catalysed by NAD-dependent protein deacetylase/lipoamidase: MCBMB27_03417.
* NAD+ <=> NADP+. NADPH + NAD+ + H+ <=> NADP+ + NADH + H+ (R13176, EC 7.1.1.1). Catalysed by proton-translocating NAD(P)+ transhydrogenase subunit alpha: MCBMB27_02240, MCBMB27_02241; proton-translocating NAD(P)+ transhydrogenase subunit beta: MCBMB27_02239.
* Nicotinamide D-ribonucleotide => Nicotinate D-ribonucleotide. Nicotinamide D-ribonucleotide + H2O <=> Nicotinate D-ribonucleotide + Ammonia (R02322, EC 3.5.1.42). Catalysed by nicotinamide-nucleotide amidase: MCBMB27_01783.
* Nicotinamide D-ribonucleotide => Nicotinamide-beta-riboside. Nicotinamide D-ribonucleotide + H2O <=> Nicotinamide-beta-riboside + Orthophosphate (R02323, EC 3.1.3.5). Catalysed by 5'/3'-nucleotidase: MCBMB27_01894.
* Nicotinamide-beta-riboside <=> Nicotinamide. Nicotinamide-beta-riboside + Orthophosphate <=> Nicotinamide + alpha-D-Ribose 1-phosphate (R02294, EC 2.4.2.1). Catalysed by purine-nucleoside phosphorylase: MCBMB27_03404.

Other genes on the map:
* MCBMB27_04764: quinolinate synthase
